Glycerol degradation via glycerol kinase pathway in Clostridium puniceum

Class: Polyol metabolism. Proteins placed by automatic annotation (unreviewed entries).

Sub-pathway: sn-glycerol 3-phosphate from glycerol
Step 1 of 1: glycerol kinase (EC 2.7.1.30). Genes: glpK_2 (CLPUN_24410, A0A1S8THF2)
  glycerol + ATP = sn-glycerol 3-phosphate + ADP + H(+) [RHEA:21644]
